# Solute transport > carrier-mediated transport > APC superfamily > potassium cation transporter (HAK/KUP/KT)

Organism: Trochodendron aralioides
Source: MapMan bin assignment (PLAZA 5.0)

Genes assigned to this bin (22):
- TAR374G1488
- TAR381G0149
- TAR381G0269
- TAR622G0234
- TAR622G0627
- TAR622G0960
- TAR622G0974
- TAR623G0357
- TAR623G0779
- TAR624G0832
- TAR626G1350
- TAR626G1495
- TAR627G0669
- TAR628G0352
- TAR629G0379
- TAR629G0547
- TAR629G1176
- TAR629G2214
- TAR633G1618
- TAR633G2423
- TAR633G2659
- TAR633G2762

Identifier: 24.2.3.11
Parent bin: Solute transport > carrier-mediated transport > APC superfamily
